L-valine biosynthesis in Pontibacter qinzhouensis

Class: Amino-acid biosynthesis. Proteins placed by automatic annotation (unreviewed entries).

Sub-pathway: L-valine from pyruvate
Step 1 of 4: acetolactate synthase (EC 2.2.1.6). Genes: ilvB (FVR03_04560, A0A5C8KAW0), ilvN (FVR03_04555, A0A5C8KDX5)
  2 pyruvate + H(+) = (2S)-2-acetolactate + CO2 [RHEA:25249]
Step 3 of 4: dihydroxy-acid dehydratase (EC 4.2.1.9). Genes: ilvD (FVR03_04565, A0A5C8KBK3)
  (2R,3R)-2,3-dihydroxy-3-methylpentanoate = (S)-3-methyl-2-oxopentanoate + H2O [RHEA:27694]
  (2R)-2,3-dihydroxy-3-methylbutanoate = 3-methyl-2-oxobutanoate + H2O [RHEA:24809]
Step 4 of 4: branched-chain-amino-acid transaminase (EC 2.6.1.42). Genes: FVR03_15100 (A0A5C8JGC3)
  L-leucine + 2-oxoglutarate = 4-methyl-2-oxopentanoate + L-glutamate [RHEA:18321]
  L-valine + 2-oxoglutarate = 3-methyl-2-oxobutanoate + L-glutamate [RHEA:24813]
  L-isoleucine + 2-oxoglutarate = (S)-3-methyl-2-oxopentanoate + L-glutamate [RHEA:24801]

Not placed at a step:
Other members. Genes: ilvC (FVR03_04550, A0A5C8KCQ0)
